Organism: Falco tinnunculus. Proteins placed by automatic annotation (unreviewed entries).

Sub-pathway: S-adenosylmethioninamine from S-adenosyl-L-methionine
Step 1 of 1: adenosylmethionine decarboxylase (EC 4.1.1.50). Genes: ENSFTIG00000003922.1 (A0A8C4U160)
  S-adenosyl-L-methionine + H(+) = S-adenosyl 3-(methylsulfanyl)propylamine + CO2 [RHEA:15981]

Pathway: S-adenosylmethioninamine biosynthesis (amine and polyamine biosynthesis) in Falco tinnunculus.
